SEM1: predicted functional interactions
Reactome functional interaction network. Organism: Homo sapiens.

- SEM1 has a predicted functional interaction (classifier score) with DDX39B (0.89), ECPAS (0.89), ENY2 (0.91), HUWE1 (0.89), MCM3AP (0.92), NSFL1C (0.89), RAD23A (0.89), RAD23B (0.89), VCP (0.89), ZFAND2B (0.89).